Selenocompound metabolism - Thermoclostridium stercorarium subsp. stercorarium DSM 8532
KEGG pathway css00450
Organism: Thermoclostridium stercorarium subsp. stercorarium DSM 8532 (Prokaryotes > Bacteria > Clostridia > Thermoclostridium)
Derived from the reference map by orthology, which does not show that the pathway is active here.
Class: Metabolism > Metabolism of other amino acids

## Reactions
L-Selenocysteine => L-Alanine + Hydrogen selenide. L-Selenocysteine + Reduced acceptor <=> Hydrogen selenide + L-Alanine + Acceptor (R03599, EC 4.4.1.16). Catalysed by cysteine desulfurase / selenocysteine lyase: csdB (Cst_c23700).
Selenate => Adenylyl selenate. ATP + Selenate <=> Diphosphate + Adenylyl selenate (R04929, EC 2.7.7.4). Catalysed by bifunctional enzyme CysN/CysC: nodQ (Cst_c01830); sulfate adenylyltransferase subunit 2: cysD (Cst_c01820).
L-Selenocysteine => L-Selenocystathionine. O-Phosphorylhomoserine + L-Selenocysteine <=> L-Selenocystathionine + Orthophosphate (R04944, EC 2.5.1.48). Catalysed by cystathionine gamma-synthase: metB (Cst_c19760).
L-Selenocystathionine => Selenohomocysteine. L-Selenocystathionine + H2O <=> Selenohomocysteine + Ammonia + Pyruvate (R04941, EC 4.4.1.13). Catalysed by cysteine-S-conjugate beta-lyase: patB1 (Cst_c00520), patB2 (Cst_c19770).
Selenohomocysteine => L-Selenomethionine. Selenohomocysteine + 5-Methyltetrahydropteroyltri-L-glutamate <=> L-Selenomethionine + Tetrahydropteroyltri-L-glutamate (R09365, EC 2.1.1.13). Catalysed by 5-methyltetrahydrofolate--homocysteine methyltransferase: metH (Cst_c26970).
L-Selenomethionine => Selenomethionyl-tRNA(Met). ATP + L-Selenomethionine + tRNA(Met) <=> AMP + Diphosphate + Selenomethionyl-tRNA(Met) (R04773, EC 6.1.1.10). Catalysed by methionyl-tRNA synthetase: metG1 (Cst_c17130), metG2 (Cst_c23000).
L-Selenocysteine => L-Selenocystathionine. O-Succinyl-L-homoserine + L-Selenocysteine <=> L-Selenocystathionine + Succinate (R04946, EC 2.5.1.48). Catalysed by cystathionine gamma-synthase: metB.
Selenite => Hydrogen selenide. Hydrogen selenide + 3 NADP+ + 3 H2O <=> Selenite + 3 NADPH + 5 H+ (R03596, EC 1.8.1.9). Catalysed by thioredoxin reductase (NADPH): trxB1 (Cst_c05150), Cst_c24380, trxB2 (Cst_c25360).
Methylselenic acid => Methaneselenol. 2 NADPH + 2 H+ + Methylselenic acid <=> 2 NADP+ + 2 H2O + Methaneselenol (R09372, EC 1.8.1.9). Catalysed by thioredoxin reductase (NADPH): trxB1, Cst_c24380, trxB2.

## Compounds on the reference map, across all species
Protein; L-Alanine; Hydrogen selenide; Dimethyl selenide; Selenophosphoric acid; L-Selenomethionine; Selenomethionyl-tRNA(Met); Selenite; Adenylyl selenate; L-Selenocysteine; Se-Methyl-L-selenocysteine; Se-Methylselenomethionine; gamma-Glutamyl-Se-methylselenocysteine; Selenate; Selenohomocysteine; L-Selenocystathionine; Methaneselenol; L-Seryl-tRNA(Sec); L-Selenocysteinyl-tRNA(Sec); O-Phosphoseryl-tRNA(Sec); Selenodiglutathione; Glutathioselenol; Trimethylselenonium; 1-Methylseleno-N-acetyl-D-galactosamine; Methylselenic acid; Methylselenopyruvate; Methylselenocysteine Se-oxide
